L-proline degradation into L-glutamate in Haloferax mediterranei ATCC 33500

Class: Amino-acid degradation. Proteins placed by automatic annotation (unreviewed entries).

Sub-pathway: L-glutamate from L-proline
Step 1 of 2: proline dehydrogenase (EC 1.5.5.2). Genes: C439_08800 (I3R1E5), C439_04495 (I3R3V4)
  L-proline + a quinone = (S)-1-pyrroline-5-carboxylate + a quinol + H(+) [RHEA:23784]
